Organism: Luteibacter rhizovicinus. Proteins placed by automatic annotation (unreviewed entries).

Sub-pathway: phenylpyruvate from prephenate
Step 1 of 1: prephenate dehydratase (EC 4.2.1.51); chorismate mutase (EC 5.4.99.5). Genes: EC912_101269 (A0A4R3YXK0)
  prephenate + H(+) = 3-phenylpyruvate + CO2 + H2O [RHEA:21648]
  chorismate = prephenate [RHEA:13897]

Pathway: L-phenylalanine biosynthesis (amino-acid biosynthesis) in Luteibacter rhizovicinus.
